L-histidine biosynthesis in Coccomyxa subellipsoidea C-169

Class: Amino-acid biosynthesis. Proteins placed by automatic annotation (unreviewed entries).

Sub-pathway: L-histidine from 5-phospho-alpha-D-ribose 1-diphosphate
Step 1 of 9: ATP phosphoribosyltransferase (EC 2.4.2.17). Genes: COCSUDRAFT_40356 (I0Z2W4)
  1-(5-phospho-beta-D-ribosyl)-ATP + diphosphate = 5-phospho-alpha-D-ribose 1-diphosphate + ATP [RHEA:18473]
Step 3 of 9: phosphoribosyl-AMP cyclohydrolase (EC 3.5.4.19); phosphoribosyl-ATP diphosphatase (EC 3.6.1.31). Genes: COCSUDRAFT_36850 (I0YWL7)
  1-(5-phospho-beta-D-ribosyl)-5'-AMP + H2O = 1-(5-phospho-beta-D-ribosyl)-5-[(5-phospho-beta-D-ribosylamino)methylideneamino]imidazole-4-carboxamide [RHEA:20049]
  1-(5-phospho-beta-D-ribosyl)-ATP + H2O = 1-(5-phospho-beta-D-ribosyl)-5'-AMP + diphosphate + H(+) [RHEA:22828]
Step 4 of 9: 1-(5-phosphoribosyl)-5-[(5-phosphoribosylamino)methylideneamino]imidazole-4-carboxamide isomerase (EC 5.3.1.16). Genes: COCSUDRAFT_54436 (I0YPB1)
  1-(5-phospho-beta-D-ribosyl)-5-[(5-phospho-beta-D-ribosylamino)methylideneamino]imidazole-4-carboxamide = 5-[(5-phospho-1-deoxy-D-ribulos-1-ylimino)methylamino]-1-(5-phospho-beta-D-ribosyl)imidazole-4-carboxamide [RHEA:15469]
Step 5 of 9: imidazole glycerol-phosphate synthase (EC 4.3.2.10); glutaminase (EC 3.5.1.2). Genes: COCSUDRAFT_28990 (I0YZC3)
  5-[(5-phospho-1-deoxy-D-ribulos-1-ylimino)methylamino]-1-(5-phospho-beta-D-ribosyl)imidazole-4-carboxamide + L-glutamine = D-erythro-1-(imidazol-4-yl)glycerol 3-phosphate + 5-amino-1-(5-phospho-beta-D-ribosyl)imidazole-4-carboxamide + L-glutamate + H(+) [RHEA:24793]
  L-glutamine + H2O = L-glutamate + NH4(+) [RHEA:15889]
Step 6 of 9: imidazoleglycerol-phosphate dehydratase (EC 4.2.1.19). Genes: COCSUDRAFT_38515 (I0YJU6)
  D-erythro-1-(imidazol-4-yl)glycerol 3-phosphate = 3-(imidazol-4-yl)-2-oxopropyl phosphate + H2O [RHEA:11040]
Step 9 of 9: histidinol dehydrogenase (EC 1.1.1.23). Genes: COCSUDRAFT_11988 (I0Z7Q4)
  L-histidinol + 2 NAD(+) + H2O = L-histidine + 2 NADH + 3 H(+) [RHEA:20641]
